# Polyketide sugar unit biosynthesis - Stenotrophomonas forensis
KEGG pathway sfoe00523
Organism: Stenotrophomonas forensis (Prokaryotes > Bacteria > other Gammaproteobacteria > Stenotrophomonas)
Projected from a reference pathway through KEGG orthologs, so not all of it need apply to this organism.
Only part of this genome's gene assignments is listed here.
Class: Metabolism > Metabolism of terpenoids and polyketides

## dTDP-L-Rha biosynthesis, Glc-1P => dTDP-L-Rha (module M00793, complete in this genome)
1) D-Glucose 1-phosphate => dTDP-glucose. dTTP + D-Glucose 1-phosphate <=> Diphosphate + dTDP-glucose (R02328, EC 2.7.7.24). Catalysed by glucose-1-phosphate thymidylyltransferase: rfbA (K5L94_02590).
2) dTDP-glucose => dTDP-4-oxo-6-deoxy-D-glucose. dTDP-glucose <=> dTDP-4-oxo-6-deoxy-D-glucose + H2O (R06513, EC 4.2.1.46). Catalysed by dTDP-glucose 4,6-dehydratase: rfbB (K5L94_02585).
3) dTDP-4-oxo-6-deoxy-D-glucose <=> dTDP-4-dehydro-beta-L-rhamnose (R06514, EC 5.1.3.13). Catalysed by dTDP-4-dehydrorhamnose 3,5-epimerase: rfbC (K5L94_02595).
4) dTDP-4-dehydro-beta-L-rhamnose => dTDP-L-rhamnose. dTDP-L-rhamnose + NADP+ <=> dTDP-4-dehydro-beta-L-rhamnose + NADPH + H+ (R02777, EC 1.1.1.133). Catalysed by dTDP-4-dehydrorhamnose reductase: rfbD (K5L94_02600).

## Modules complete in this genome
- dTDP-L-Rha biosynthesis, Glc-1P => dTDP-L-Rha (M00793)
